EMBL GEMs Mycobacterium simiae MO323: 4 hydroxyphenylacetate catabolism
Organism: Mycobacterium simiae MO323
5 reactions and 5 genes.
The model file names no subsystems; reactions are grouped by the subsystem or pathway that their identifiers have in BiGG, VMH, KEGG or MetaCyc, so a group may be only a fragment of its pathway.

1. 4 hydroxyphenylacetate 3 monooxygenase FADH2, EC 1.14.14.9
   FADH2 + O2 + 4-Hydroxyphenylacetate => FAD + H2O + 3-4-Dihydroxyphenylacetate  (cytosol)
   Genes: WP_061556763.1

2. 3 4 dihydroxyphenylacetate 2 3 dioxygenase, EC 1.13.11.15
   O2 + 3-4-Dihydroxyphenylacetate => H+ + 2-Hydroxy-5-carboxymethylmuconate-Semialdehyde  (cytosol)

3. 4 carboxy 2 hydroxymuconate 6 semialdehyde dehydrogenase, EC 1.2.1.60
   H2O + NAD+ + 2-Hydroxy-5-carboxymethylmuconate-Semialdehyde => 2 H+ + NADH + 5-Carboxymethyl-2-hydroxymuconate  (cytosol)
   Genes: WP_061558104.1

4. 4 hydroxyphenylacetate 3 monooxygenase nadh, EC 1.14.14.9
   H+ + NADH + O2 + 4-Hydroxyphenylacetate => H2O + NAD+ + 3-4-Dihydroxyphenylacetate  (cytosol)
   Genes: WP_061556762.1 or WP_061556763.1 or (WP_061556763.1 and WP_061557357.1)

5. 5 carboxy 2 oxohept 3 enedioate decarboxylation
   H+ + 5-Carboxy-2-oxohept-3-enedioate => CO2 + 2-Hydroxyhepta-2-4-dienedioate  (cytosol)
   Genes: WP_044510629.1